Organism: Brachyspira pilosicoli P43/6/78. Proteins placed by automatic annotation (unreviewed entries).

Member: 3-deoxy-8-phosphooctulonate synthase (EC 2.5.1.55). Genes: BPP43_03455 (A0A3B6VXH3)
  D-arabinose 5-phosphate + phosphoenolpyruvate + H2O = 3-deoxy-alpha-D-manno-2-octulosonate-8-phosphate + phosphate [RHEA:14053]

Pathway: lipopolysaccharide biosynthesis (bacterial outer membrane biogenesis) in Brachyspira pilosicoli P43/6/78.
